Organism: Zea mays CML52
Source: MaizeGDB_E2P2_CML52 E2P2 pathway table (computationally predicted pathway/genome database)

Reaction steps:
1. L-glutamate + ATP => γ-L-glutamyl 5-phosphate + ADP (EC 2.7.2.11)
   enzyme: glutamate 5-kinase, encoded by Zm00019ab173840, Zm00019ab277680, Zm00019ab335090, Zm00019ab355140, Zm00019ab365330
2. γ-L-glutamyl 5-phosphate + NADPH + H+ => L-glutamate 5-semialdehyde + phosphate + NADP+ (EC 1.2.1.41)
   enzyme: glutamate-5-semialdehyde dehydrogenase, encoded by Zm00019ab173840, Zm00019ab277680, Zm00019ab335090, Zm00019ab355140, Zm00019ab365330
3. L-glutamate 5-semialdehyde <=> H+ + H2O + (S)-1-pyrroline-5-carboxylate (spontaneous)
4. (S)-1-pyrroline-5-carboxylate + NAD(P)H + 2 H+ => L-proline + NAD(P)+ (EC 1.5.1.2)
   enzyme: pyrroline-5-carboxylate reductase, encoded by Zm00019ab134310

Genes (6): Zm00019ab173840, Zm00019ab277680, Zm00019ab335090, Zm00019ab355140, Zm00019ab365330, Zm00019ab134310

Pathway name: L-proline biosynthesis I

Identifier: PROSYN-PWY
Pathway class: L-proline Biosynthesis
Linked pathways: L-glutamate -> L-glutamate Biosynthesis
Evidence in the reference record: experimental
